XMP biosynthesis via de novo pathway in Streptomyces hoynatensis

Class: Purine metabolism. Proteins placed by automatic annotation (unreviewed entries).

Sub-pathway: XMP from IMP
Step 1 of 1: IMP dehydrogenase (EC 1.1.1.205). Genes: guaB (D7294_00930, A0A3A9ZHT8)
  IMP + NAD(+) + H2O = XMP + NADH + H(+) [RHEA:11708]
